Folate Metabolism in Streptococcus ovis DSM 16829
Subsystem of EMBL GEMs Streptococcus ovis DSM 16829, a genome-scale metabolic model of Streptococcus ovis DSM 16829. It holds 10 reactions and 8 genes.
The model file names no subsystems; reactions are grouped by the subsystem or pathway that their identifiers have in BiGG, VMH, KEGG or MetaCyc, so a group may be only a fragment of its pathway.

reaction | equation | compartment | EC | gene rule | PMID
AKP1: Alkaline phosphatase  Dihydroneopterin | 2-Amino-4-hydroxy-6-(erythro-1,2,3-trihydroxypropyl)dihydropteridine triphosphate + 3 H2O → Dihydroneopterin + 2 H+ + 3 Phosphate | cytosol | 3.1.3.1 | WP_018379231.1 | -
DHFOR2: Dihydrofolate reductase | 7,8-Dihydrofolate + NADP+ ⇌ NADPH + Folate | cytosol | - | WP_018378162.1 | -
FTHFLi: Formate-tetrahydrofolate ligase | ATP + Formate + 5,6,7,8-Tetrahydrofolate → 10-Formyltetrahydrofolate + ADP + Phosphate | cytosol | 6.3.4.3 | WP_018378739.1 or WP_026217389.1 | -
MTHFC: Methenyltetrahydrofolate cyclohydrolase | H2O + 5,10-Methenyltetrahydrofolate ⇌ 10-Formyltetrahydrofolate + H+ | cytosol | 3.5.4.9 | WP_018378739.1 or WP_026217389.1 | -
GCALDD: Glycolaldehyde dehydrogenase | Glycolaldehyde + H2O + NAD+ → Glycolate + 2 H+ + NADH | cytosol | 1.2.1.21 | - | -
HPPK: 2-amino-4-hydroxy-6-hydroxymethyldihydropteridine diphosphokinase | ATP + 2 Amino 4 hydroxy 6 hydroxymethyl 7 8 dihydropteridine → AMP + H+ + 2 Amino 4 hydroxy 6 hydroxymethyl 7 8 dihydropteridine diphosphate | cytosol | - | WP_018378262.1 | -
FOLD3: Dihydropteroate synthase | 4-Aminobenzoate + 2 Amino 4 hydroxy 6 hydroxymethyl 7 8 dihydropteridine diphosphate → Dihydropteroate + Diphosphate | cytosol | 2.5.1.15 | WP_018378264.1 | -
MTHFD: Methylenetetrahydrofolate dehydrogenase (NADP) | 5,10-Methylenetetrahydrofolate + NADP+ ⇌ 5,10-Methenyltetrahydrofolate + NADPH | cytosol | 1.5.1.5 | WP_026217389.1 | -
THFAT: Tetrahydrofolate aminomethyltransferase | H2O + 5,10-Methenyltetrahydrofolate → 5-Formyltetrahydrofolate + H+ | cytosol | 2.1.2.10 | WP_018378690.1 | -
FTHFCL: 5 formethyltetrahydrofolate cyclo ligase | 5-Formyltetrahydrofolate + ATP → ADP + 5,10-Methenyltetrahydrofolate + Phosphate | cytosol | 6.3.3.2 | WP_026217295.1 | -